Thymidylate biosynthesis in Actinotalea JY-7876

Genome GCF_014042015.1 (Actinomycetota); 4 of 7 orthologous groups present.

- Dcd, dCTP deaminase (COG0717; EC 3.5.4.13): H2O74_RS15625 (WP_182112416.1, 191 aa)
- Dut, dUTP pyrophosphatase (dUTPase) (COG0756; EC 3.6.1.23): H2O74_RS09180 (WP_255491529.1, 168 aa)
- ThyA, Thymidylate synthase (COG0207; EC 2.1.1.45): H2O74_RS06190 (WP_220458025.1, 270 aa)
- Tmk, Thymidylate kinase (COG0125; EC 2.7.4.9): H2O74_RS02455 (WP_182112973.1, 202 aa)
Not found in this genome: NrdD (COG1328), Dut2 (COG4508), ThyX (COG1351)
